Alpha-ribazole biosynthesis in Rhizobium pisi

Class: Nucleoside biosynthesis. Proteins placed by automatic annotation (unreviewed entries).

Sub-pathway: alpha-ribazole from 5,6-dimethylbenzimidazole
Step 1 of 2: nicotinate-nucleotide--dimethylbenzimidazole phosphoribosyltransferase (EC 2.4.2.21). Genes: cobT (FHS26_005169, A0A427MF43)
  5,6-dimethylbenzimidazole + nicotinate beta-D-ribonucleotide = alpha-ribazole 5'-phosphate + nicotinate + H(+) [RHEA:11196]
